D-alanine biosynthesis in Pseudodesulfovibrio profundus

Class: Amino-acid biosynthesis. Proteins placed by automatic annotation (unreviewed entries).

Sub-pathway: D-alanine from L-alanine
Step 1 of 1: alanine racemase (EC 5.1.1.1). Genes: alr (DPRO_2584, A0A2C8FAB0)
  L-alanine = D-alanine [RHEA:20249]
